ecHumanGEM_batch (ecModels, model): Butanoate metabolism
Organism: Homo sapiens
34 reactions and 20 genes.

1. (No1) (HMR_0718No1)
   AKG + FADH2 + 3.858e-09 prot_Q9H9P8 -> 2-hydroxyglutarate + FAD  (cytosol)
   Genes: L2HGDH

2. (No1) (HMR_0719No1)
   AKG + H+ + NADH + 8.9318e-07 prot_O43175 -> 2-hydroxyglutarate + NAD+  (cytosol)
   Genes: PHGDH

3. (No1) (HMR_1436No1)
   acetoacetate + ATP + CoA + 4.6296e-05 prot_Q86V21 -> acetoacetyl-CoA + AMP + PPi  (cytosol)
   Genes: AACS

4. (No1) (HMR_1434No1)
   acetoacetyl-CoA + CoA + 1.8769e-05 prot_Q9BWD1 -> 2 acetyl-CoA  (cytosol)
   Genes: ACAT2

5. (reversible) (No1) (HMR_1434_REVNo1)
   2 acetyl-CoA + 1.443e-05 prot_Q9BWD1 -> acetoacetyl-CoA + CoA  (cytosol)
   Genes: ACAT2

6. (arm) (arm_HMR_3163)
   butyryl-CoA + FAD -> pmet_HMR_3163  (mitochondria)
   Genes: ACAD10 or ACADM or ACADS or ACAD8 or ACAD9 or ACADSB or ACAD11

7. (No1) (HMR_3163No1)
   2.8637e-08 prot_Q6JQN1 [cytosol] + pmet_HMR_3163 [mitochondria] -> crotonyl-CoA [mitochondria] + FADH2 [mitochondria]
   Genes: ACAD10

8. (reversible) (HMR_7709_REV), EC 4.2.1.55
   crotonyl-CoA + H2O -> (R)-3-hydroxybutanoyl-CoA  (mitochondria)
   Genes: ECHDC2

9. HMR_7709, EC 4.2.1.55
   (R)-3-hydroxybutanoyl-CoA -> crotonyl-CoA + H2O  (mitochondria)
   Genes: ECHDC2

10. (No2) (HMR_3163No2)
   1.4468e-05 prot_P11310 [cytosol] + pmet_HMR_3163 [mitochondria] -> crotonyl-CoA [mitochondria] + FADH2 [mitochondria]
   Genes: ACADM

11. (No3) (HMR_3163No3)
   1.3355e-05 prot_P16219 [cytosol] + pmet_HMR_3163 [mitochondria] -> crotonyl-CoA [mitochondria] + FADH2 [mitochondria]
   Genes: ACADS

12. (No4) (HMR_3163No4)
   2.8637e-08 prot_Q9UKU7 [cytosol] + pmet_HMR_3163 [mitochondria] -> crotonyl-CoA [mitochondria] + FADH2 [mitochondria]
   Genes: ACAD8

13. (No5) (HMR_3163No5)
   2.8637e-08 prot_Q9H845 [cytosol] + pmet_HMR_3163 [mitochondria] -> crotonyl-CoA [mitochondria] + FADH2 [mitochondria]
   Genes: ACAD9

14. (No6) (HMR_3163No6)
   1.3355e-05 prot_P45954 [cytosol] + pmet_HMR_3163 [mitochondria] -> crotonyl-CoA [mitochondria] + FADH2 [mitochondria]
   Genes: ACADSB

15. (No7) (HMR_3163No7)
   2.8637e-08 prot_Q709F0 [cytosol] + pmet_HMR_3163 [mitochondria] -> crotonyl-CoA [mitochondria] + FADH2 [mitochondria]
   Genes: ACAD11

16. (No1) (HMR_4604No1)
   acetoacetyl-CoA [peroxisome] + acetyl-CoA [peroxisome] + H2O [peroxisome] + 0.0066613 prot_Q01581 [cytosol] -> CoA [peroxisome] + H+ [peroxisome] + HMG-CoA [peroxisome]
   Genes: HMGCS1

17. (arm) (arm_HMR_4461)
   (R)-3-hydroxybutanoate + NAD+ -> pmet_HMR_4461  (mitochondria)
   Genes: BDH1 or BDH2

18. (No1) (HMR_4461No1)
   pmet_HMR_4461 [mitochondria] + 1.5288e-07 prot_Q02338 [cytosol] -> acetoacetate [mitochondria] + H+ [mitochondria] + NADH [mitochondria]
   Genes: BDH1

19. (reversible) (arm) (arm_HMR_4461_REV)
   acetoacetate + H+ + NADH -> pmet_HMR_4461_REV  (mitochondria)
   Genes: BDH1 or BDH2

20. (reversible) (No1) (HMR_4461_REVNo1)
   5.4466e-07 prot_Q02338 [cytosol] + pmet_HMR_4461_REV [mitochondria] -> (R)-3-hydroxybutanoate [mitochondria] + NAD+ [mitochondria]
   Genes: BDH1

21. (reversible) (No2) (HMR_4461_REVNo2)
   5.4466e-07 prot_Q9BUT1 [cytosol] + pmet_HMR_4461_REV [mitochondria] -> (R)-3-hydroxybutanoate [mitochondria] + NAD+ [mitochondria]
   Genes: BDH2

22. (No2) (HMR_4461No2)
   1.5288e-07 prot_Q9BUT1 [cytosol] + pmet_HMR_4461 [mitochondria] -> acetoacetate [mitochondria] + H+ [mitochondria] + NADH [mitochondria]
   Genes: BDH2

23. (arm) (arm_HMR_5351)
   2-hydroxybutyrate + NAD+ -> pmet_HMR_5351  (cytosol)
   Genes: LDHB or UEVLD or LDHC or LDHAL6A or LDHAL6B

24. (No1) (HMR_5351No1)
   1.0046e-06 prot_P07195 + pmet_HMR_5351 -> 2-oxobutyrate + H+ + NADH  (cytosol)
   Genes: LDHB

25. (reversible) (arm) (arm_HMR_5351_REV)
   2-oxobutyrate + H+ + NADH -> pmet_HMR_5351_REV  (cytosol)
   Genes: LDHB or UEVLD or LDHC or LDHAL6A or LDHAL6B

26. (reversible) (No1) (HMR_5351_REVNo1)
   1.0046e-06 prot_P07195 + pmet_HMR_5351_REV -> 2-hydroxybutyrate + NAD+  (cytosol)
   Genes: LDHB

27. (reversible) (No2) (HMR_5351_REVNo2)
   1.0046e-06 prot_Q8IX04 + pmet_HMR_5351_REV -> 2-hydroxybutyrate + NAD+  (cytosol)
   Genes: UEVLD

28. (reversible) (No3) (HMR_5351_REVNo3)
   1.0046e-06 prot_P07864 + pmet_HMR_5351_REV -> 2-hydroxybutyrate + NAD+  (cytosol)
   Genes: LDHC

29. (reversible) (No4) (HMR_5351_REVNo4)
   1.0046e-06 prot_Q6ZMR3 + pmet_HMR_5351_REV -> 2-hydroxybutyrate + NAD+  (cytosol)
   Genes: LDHAL6A

30. (reversible) (No5) (HMR_5351_REVNo5)
   1.0046e-06 prot_Q9BYZ2 + pmet_HMR_5351_REV -> 2-hydroxybutyrate + NAD+  (cytosol)
   Genes: LDHAL6B

31. (No2) (HMR_5351No2)
   1.0046e-06 prot_Q8IX04 + pmet_HMR_5351 -> 2-oxobutyrate + H+ + NADH  (cytosol)
   Genes: UEVLD

32. (No3) (HMR_5351No3)
   1.0046e-06 prot_P07864 + pmet_HMR_5351 -> 2-oxobutyrate + H+ + NADH  (cytosol)
   Genes: LDHC

33. (No4) (HMR_5351No4)
   1.0046e-06 prot_Q6ZMR3 + pmet_HMR_5351 -> 2-oxobutyrate + H+ + NADH  (cytosol)
   Genes: LDHAL6A

34. (No5) (HMR_5351No5)
   1.0046e-06 prot_Q9BYZ2 + pmet_HMR_5351 -> 2-oxobutyrate + H+ + NADH  (cytosol)
   Genes: LDHAL6B